Carnitine metabolism in Ectopseudomonas guguanensis

Class: Amine and polyamine metabolism. Proteins placed by automatic annotation (unreviewed entries).

Member: carnitine 3-dehydrogenase (EC 1.1.1.108). Genes: SAMN05216213_105170 (A0A1H0V2U8)
  carnitine + NAD(+) = 3-dehydrocarnitine + NADH + H(+) [RHEA:19265]
